Pathway: DNA replication - Thalassomonas viridans
KEGG pathway tvd03030
Organism: Thalassomonas viridans (Prokaryotes > Bacteria > other Gammaproteobacteria > Thalassomonas)
Projected from a reference pathway through KEGG orthologs, so not all of it need apply to this organism.
Class: Genetic Information Processing > Replication and repair

## Genes
* dnaQ (SG34_010840): DNA polymerase III subunit epsilon [K02342; EC 2.7.7.7]
* SG34_020480: 3'-5' exonuclease [K02342; EC 2.7.7.7]
* SG34_026650: DNA polymerase III subunit epsilon [K02342; EC 2.7.7.7]
* dnaE (SG34_008615): DNA polymerase III subunit alpha [K02337; EC 2.7.7.7]
* holA (SG34_021115): DNA polymerase III subunit delta [K02340; EC 2.7.7.7]
* SG34_002505: DNA polymerase III subunit chi [K02339; EC 2.7.7.7]
* dnaN (SG34_029510): DNA polymerase III subunit beta [K02338; EC 2.7.7.7]
* dnaB (SG34_025495): replicative DNA helicase [K02314; EC 5.6.2.3]
* dnaG (SG34_004470): DNA primase [K02316; EC 2.7.7.101]
* ssb (SG34_026760): single-stranded DNA-binding protein [K03111]
* SG34_023600: viroplasmin family protein [K03469; EC 3.1.26.4]
* rnhB (SG34_008610): ribonuclease HII [K03470; EC 3.1.26.4]
* polA (SG34_028880): DNA polymerase I [K02335; EC 2.7.7.7]
* ligA (SG34_017825): NAD-dependent DNA ligase LigA [K01972; EC 6.5.1.2]
